Target: D3Ertd751e
Organism: Mus musculus (translated from human by orthology)
Identifier: Q8BGN2
Protein name: UPF0462 protein C4orf33 homolog

Regulation collected from pathway and interaction resources:
1. Binding partners, no direction known: Trip13 [HuRI, IntAct; PMID 25416956, 31515488, 32296183]; Vac14 [HuRI, IntAct; PMID 25416956, 29892012, 31515488, 32296183]